A KEGG organism pathway
Organism: Candidatus Nanohalobium constans (Prokaryotes > Archaea > Nanohalarchaeota > Nanohalobium)
Projected from a reference pathway through KEGG orthologs, so not all of it need apply to this organism.

Reactions
  Enzyme N6-(dihydrolipoyl)lysine => Enzyme N6-(lipoyl)lysine. Enzyme N6-(dihydrolipoyl)lysine + NAD+ <=> Enzyme N6-(lipoyl)lysine + NADH + H+ (R07618, EC 1.8.1.4). Catalysed by dihydrolipoyl dehydrogenase: lpd (LC1Nh_0054).

This pathway is Valine, leucine and isoleucine degradation - Candidatus Nanohalobium constans.
KEGG pathway ncon00280
Class: Metabolism > Amino acid metabolism
